Pentose phosphate pathway in Allochromatium vinosum DSM 180

Class: Carbohydrate degradation. Proteins placed by automatic annotation (unreviewed entries).

Sub-pathway: D-ribose 5-phosphate from D-ribulose 5-phosphate (non-oxidative stage)
Step 1 of 1: ribose-5-phosphate isomerase (EC 5.3.1.6). Genes: rpiA (Alvin_2900, D3RQX1)
  aldehydo-D-ribose 5-phosphate = D-ribulose 5-phosphate [RHEA:14657]

Sub-pathway: D-glyceraldehyde 3-phosphate and beta-D-fructose 6-phosphate from D-ribose 5-phosphate and D-xylulose 5-phosphate (non-oxidative stage)
Step 2 of 3: transaldolase (EC 2.2.1.2). Genes: tal (Alvin_2311, D3RMU0)
  D-sedoheptulose 7-phosphate + D-glyceraldehyde 3-phosphate = D-erythrose 4-phosphate + beta-D-fructose 6-phosphate [RHEA:17053]

Sub-pathway: D-ribulose 5-phosphate from D-glucose 6-phosphate (oxidative stage)
Step 1 of 3: glucose-6-phosphate dehydrogenase (NADP(+)) (EC 1.1.1.49); glucose-6-phosphate dehydrogenase [NAD(P)(+)] (EC 1.1.1.363). Genes: zwf (Alvin_2753, D3RQ51)
  D-glucose 6-phosphate + NADP(+) = 6-phospho-D-glucono-1,5-lactone + NADPH + H(+) [RHEA:15841]
Step 2 of 3: 6-phosphogluconolactonase (EC 3.1.1.31). Genes: pgl (Alvin_0460, D3RND5)
  6-phospho-D-glucono-1,5-lactone + H2O = 6-phospho-D-gluconate + H(+) [RHEA:12556]

Not placed at a step:
Other members. Genes: Alvin_1628 (D3RTQ1)
